Galactose metabolism - Methylogaea oryzae
KEGG pathway moz00052
Organism: Methylogaea oryzae (Prokaryotes > Bacteria > other Gammaproteobacteria > Methylogaea)
Derived from the reference map by orthology, which does not show that the pathway is active here.
Only part of this genome's gene assignments is listed here.
Class: Metabolism > Carbohydrate metabolism

Reactions:
UDP-alpha-D-galactose <=> UDP-glucose. UDP-glucose <=> UDP-alpha-D-galactose (R00291, EC 5.1.3.2). Catalysed by UDP-glucose 4-epimerase: galE (MoryE10_14590).
alpha-D-Glucose <=> alpha-D-Glucose 6-phosphate. ATP + alpha-D-Glucose <=> ADP + alpha-D-Glucose 6-phosphate (R01786, EC 2.7.1.2). Catalysed by glucokinase: glk (MoryE10_22070).
D-Glucose 1-phosphate <=> UDP-glucose. UTP + D-Glucose 1-phosphate <=> Diphosphate + UDP-glucose (R00289, EC 2.7.7.9). Catalysed by UTP--glucose-1-phosphate uridylyltransferase: galU (MoryE10_22710).
D-Glucose 1-phosphate <=> alpha-D-Glucose 6-phosphate (R00959, EC 5.4.2.2). Catalysed by phosphoglucomutase: MoryE10_10610.
